Peptidoglycan biosynthesis in Prevotella timonensis (metagenomic species pangenome msp_0739c)
Subsystem of Gut microbiome atlas model msp_0739c, a genome-scale metabolic model of Prevotella timonensis (metagenomic species pangenome msp_0739c). It holds 8 reactions.
The model file names no subsystems; reactions are grouped by the subsystem or pathway that their identifiers have in BiGG, VMH, KEGG or MetaCyc, so a group may be only a fragment of its pathway.

1. UDP-N-acetylmuramoyl-L-alanyl-D-glutamyl-L-lysine:alanyl-D-alanine (rxn03140), EC 6.3.2.10
   ATP + Ala-Ala + UDP-N-acetylmuramoyl-L-alanyl-D-glutamyl-L-lysine -> ADP + Phosphate + H+ + UDP-N-acetylmuramoyl-L-alanyl-D-glutamyl-L-lysyl-D-alanyl-D-alanine  (cytosol)

2. UDP-N-acetylmuramoyl-L-alanyl-D-glutamyl-L-lysine:alanyl-D-alanine (rxn03141), EC 6.3.2.10
   ATP + Ala-Ala + UDP-N-acetylmuramoyl-L-alanyl-gamma-D-glutamyl-L-lysine -> ADP + Phosphate + H+ + UDPMurAc(oyl-L-Ala-D-gamma-Glu-L-Lys-D-Ala-D-Ala)  (cytosol)

3. UDPMurAc(oyl-L-Ala-D-gamma-Glu-L-Lys-D-Ala-D-Ala):undecaprenyl- (rxn03903), EC 2.7.8.13
   Undecaprenylphosphate + UDPMurAc(oyl-L-Ala-D-gamma-Glu-L-Lys-D-Ala-D-Ala) <-> UMP + MurAc(oyl-L-Ala-D-gamma-Glu-L-Lys-D-Ala-D-Ala)-diphospho- undecaprenol  (cytosol)

4. UDPMurAc(oyl-L-Ala-D-gamma-Glu-L-Lys-D-Ala-D-Ala):undecaprenyl- (rxn03904), EC 2.7.8.13
   Undecaprenylphosphate + UDP-N-acetylmuramoyl-L-alanyl-D-glutamyl-6-carboxy-L-lysyl-D-alanyl- D-alanine <-> UMP + Undecaprenyl-diphospho-N-acetylmuramoyl-L-alanyl-D-glutamyl-meso-2-6-diaminopimeloyl-D-alanyl-D-alanine  (cytosol)

5. UDP-N-acetylglucosamine-N-acetylmuramyl-(pentapeptide)pyrophosphoryl-undecaprenol N-acetylglucosamine transferase (rxn03408), EC 2.4.1.227
   UDP-N-acetylglucosamine + Undecaprenyl-diphospho-N-acetylmuramoyl-L-alanyl-D-glutamyl-meso-2-6-diaminopimeloyl-D-alanyl-D-alanine <-> UDP + Undecaprenyl-diphospho-N-acetylmuramoyl--N-acetylglucosamine-L-ala-D-glu-meso-2-6-diaminopimeloyl-D-ala-D-ala  (cytosol)

6. UDP-N-acetylglucosamine-N-acetylmuramyl-(pentapeptide)pyrophosphoryl-undecaprenol N-acetylglucosamine transferase (rxn03933), EC 2.4.1.227
   UDP-N-acetylglucosamine + MurAc(oyl-L-Ala-D-gamma-Glu-L-Lys-D-Ala-D-Ala)-diphospho- undecaprenol <-> UDP + Undecaprenyl-diphospho-N-acetylmuramoyl-(N-acetylglucosamine)-L-alanyl-gamma-D-glutamyl-L-lysyl-D-alanyl-D-alanine  (cytosol)

7. Undecaprenyl-diphospho-N-acetylmuramoyl-(N-acetylglucosamine)- (rxn03407), EC 6.3.1.2
   ATP + NH3 + Undecaprenyl-diphospho-N-acetylmuramoyl-(N-acetylglucosamine)-L-alanyl-gamma-D-glutamyl-L-lysyl-D-alanyl-D-alanine -> ADP + Phosphate + H+ + Undecaprenyl-diphospho-N-acetylmuramoyl-(N-acetylglucosamine)-L-alanyl-D-isoglutaminyl-L-lysyl-D-alanyl-D-alanine  (cytosol)

8. Undecaprenyl-diphosphate phosphohydrolase (rxn03901), EC 3.6.1.27
   H2O + Bactoprenyl diphosphate -> Phosphate + H+ + Undecaprenylphosphate  (cytosol)